Organism: Streptomyces boncukensis. Proteins placed by automatic annotation (unreviewed entries).

Sub-pathway: iminoaspartate from L-aspartate (oxidase route)
Step 1 of 1: L-aspartate oxidase (EC 1.4.3.16). Genes: G5C65_17540 (A0A6G4WXW1)
  L-aspartate + O2 = iminosuccinate + H2O2 [RHEA:25876]

Sub-pathway: nicotinate D-ribonucleotide from nicotinate
Step 1 of 1: nicotinate phosphoribosyltransferase (EC 6.3.4.21). Genes: G5C65_36320 (A0A6G4X844)
  5-phospho-alpha-D-ribose 1-diphosphate + nicotinate + ATP + H2O = nicotinate beta-D-ribonucleotide + ADP + phosphate + diphosphate [RHEA:36163]

Sub-pathway: quinolinate from L-kynurenine
Step 2 of 3: kynureninase (EC 3.7.1.3). Genes: kynU (G5C65_15575, A0A6G4WYN4)
  L-kynurenine + H2O = anthranilate + L-alanine + H(+) [RHEA:16813]
  3-hydroxy-L-kynurenine + H2O = 3-hydroxyanthranilate + L-alanine + H(+) [RHEA:25143]

Sub-pathway: quinolinate from iminoaspartate
Step 1 of 1: quinolinate synthase (EC 2.5.1.72). Genes: nadA (G5C65_32590, A0A6G4X821)
  iminosuccinate + dihydroxyacetone phosphate = quinolinate + phosphate + 2 H2O + H(+) [RHEA:25888]

Sub-pathway: nicotinate D-ribonucleotide from quinolinate
Step 1 of 1: nicotinate-nucleotide diphosphorylase (carboxylating) (EC 2.4.2.19). Genes: G5C65_26680 (A0A6G4X4R8)
  nicotinate beta-D-ribonucleotide + CO2 + diphosphate = quinolinate + 5-phospho-alpha-D-ribose 1-diphosphate + 2 H(+) [RHEA:12733]

Sub-pathway: deamido-NAD(+) from nicotinate D-ribonucleotide
Step 1 of 1: nicotinate-nucleotide adenylyltransferase (EC 2.7.7.18). Genes: nadD (G5C65_05975, A0A6G4WRK8)
  nicotinate beta-D-ribonucleotide + ATP + H(+) = deamido-NAD(+) + diphosphate [RHEA:22860]

Sub-pathway: NAD(+) from deamido-NAD(+) (L-Gln route)
Step 1 of 1: NAD(+) synthase (glutamine-hydrolyzing) (EC 6.3.5.1). Genes: nadE (G5C65_32895, A0A6G4X697)
  deamido-NAD(+) + L-glutamine + ATP + H2O = L-glutamate + AMP + diphosphate + NAD(+) + H(+) [RHEA:24384]

Pathway: NAD(+) biosynthesis (cofactor biosynthesis) in Streptomyces boncukensis.
